Organism: Oryza sativa Japonica Group
Source: MapMan bin assignment (MapMan store resource 541)

Genes assigned to this bin (1):
- LOC4337847 (mediator of RNA polymerase II transcription subunit 28)

MapMan bin: RNA biosynthesis > RNA polymerase II-dependent transcription > transcription co-activation > MEDIATOR complex > head module > component MED28
Identifier: 15.3.4.4.1.9
Parent bin: RNA biosynthesis > RNA polymerase II-dependent transcription > transcription co-activation > MEDIATOR complex > head module
